Riboflavin biosynthesis in Lentzea xinjiangensis

Class: Cofactor biosynthesis. Proteins placed by automatic annotation (unreviewed entries).

Sub-pathway: 2-hydroxy-3-oxobutyl phosphate from D-ribulose 5-phosphate
Step 1 of 1: 3,4-dihydroxy-2-butanone-4-phosphate synthase (EC 4.1.99.12); GTP cyclohydrolase II (EC 3.5.4.25). Genes: ribBA (SAMN05216188_11651, A0A1H9SFV1)
  D-ribulose 5-phosphate = (2S)-2-hydroxy-3-oxobutyl phosphate + formate + H(+) [RHEA:18457]
  GTP + 4 H2O = 2,5-diamino-6-hydroxy-4-(5-phosphoribosylamino)-pyrimidine + formate + 2 phosphate + 3 H(+) [RHEA:23704]

Sub-pathway: 5-amino-6-(D-ribitylamino)uracil from GTP
Step 1 of 4: GTP cyclohydrolase II (EC 3.5.4.25). Genes: ribA (SAMN05216188_12211, A0A1H9UM66)
  GTP + 4 H2O = 2,5-diamino-6-hydroxy-4-(5-phosphoribosylamino)-pyrimidine + formate + 2 phosphate + 3 H(+) [RHEA:23704]
Step 2 of 4: diaminohydroxyphosphoribosylaminopyrimidine deaminase (EC 3.5.4.26); 5-amino-6-(5-phosphoribosylamino)uracil reductase (EC 1.1.1.193). Genes: SAMN05216188_11653 (A0A1H9SDU9)
  2,5-diamino-6-hydroxy-4-(5-phosphoribosylamino)-pyrimidine + H2O + H(+) = 5-amino-6-(5-phospho-D-ribosylamino)uracil + NH4(+) [RHEA:21868]
  5-amino-6-(5-phospho-D-ribitylamino)uracil + NADP(+) = 5-amino-6-(5-phospho-D-ribosylamino)uracil + NADPH + H(+) [RHEA:17845]

Sub-pathway: riboflavin from 2-hydroxy-3-oxobutyl phosphate and 5-amino-6-(D-ribitylamino)uracil
Step 1 of 2: 6,7-dimethyl-8-ribityllumazine synthase (EC 2.5.1.78). Genes: ribH (SAMN05216188_11650, A0A1H9SDT3)
  (2S)-2-hydroxy-3-oxobutyl phosphate + 5-amino-6-(D-ribitylamino)uracil = 6,7-dimethyl-8-(1-D-ribityl)lumazine + phosphate + 2 H2O + H(+) [RHEA:26152]
